RNA biosynthesis > DNA-dependent RNA polymerase (Pol) complexes > Pol I-V shared regulatory components
Avicennia marina, MapMan bin assignment (PLAZA 5.0)

Identifier: 15.1.6
Parent bin: RNA biosynthesis > DNA-dependent RNA polymerase (Pol) complexes
Child terms with annotated genes: RNA biosynthesis > DNA-dependent RNA polymerase (Pol) complexes > Pol I-V shared regulatory components > subunit 3 (2); RNA biosynthesis > DNA-dependent RNA polymerase (Pol) complexes > Pol I-V shared regulatory components > subunit 4 (2); RNA biosynthesis > DNA-dependent RNA polymerase (Pol) complexes > Pol I-V shared regulatory components > subunit 5 (2); RNA biosynthesis > DNA-dependent RNA polymerase (Pol) complexes > Pol I-V shared regulatory components > subunit 6 (2); RNA biosynthesis > DNA-dependent RNA polymerase (Pol) complexes > Pol I-V shared regulatory components > subunit 7 (5); RNA biosynthesis > DNA-dependent RNA polymerase (Pol) complexes > Pol I-V shared regulatory components > subunit 8 (2); RNA biosynthesis > DNA-dependent RNA polymerase (Pol) complexes > Pol I-V shared regulatory components > subunit 9 (1); RNA biosynthesis > DNA-dependent RNA polymerase (Pol) complexes > Pol I-V shared regulatory components > subunit 11 (2)

RNA biosynthesis > DNA-dependent RNA polymerase (Pol) complexes > Pol I-V shared regulatory components > subunit 3 (2):
MSTRG.5348, MSTRG.27740

RNA biosynthesis > DNA-dependent RNA polymerase (Pol) complexes > Pol I-V shared regulatory components > subunit 4 (2):
MSTRG.16067 MSTRG.17671

RNA biosynthesis > DNA-dependent RNA polymerase (Pol) complexes > Pol I-V shared regulatory components > subunit 5 (2):
MSTRG.6383 MSTRG.1488

RNA biosynthesis > DNA-dependent RNA polymerase (Pol) complexes > Pol I-V shared regulatory components > subunit 6 (2):
- MSTRG.26327
- MSTRG.27132

RNA biosynthesis > DNA-dependent RNA polymerase (Pol) complexes > Pol I-V shared regulatory components > subunit 7 (5):
MSTRG.4096 MSTRG.16970 MSTRG.20492 MSTRG.9927 MSTRG.4098

RNA biosynthesis > DNA-dependent RNA polymerase (Pol) complexes > Pol I-V shared regulatory components > subunit 8 (2):
- MSTRG.14899
- MSTRG.28117

RNA biosynthesis > DNA-dependent RNA polymerase (Pol) complexes > Pol I-V shared regulatory components > subunit 9 (1):
- MSTRG.21775

RNA biosynthesis > DNA-dependent RNA polymerase (Pol) complexes > Pol I-V shared regulatory components > subunit 11 (2):
- MSTRG.7467
- MSTRG.9650
